L-arginine degradation via ADI pathway in Streptomyces corynorhini

Class: Amino-acid degradation. Proteins placed by automatic annotation (unreviewed entries).

Sub-pathway: carbamoyl phosphate from L-arginine
Step 1 of 2: arginine deiminase (EC 3.5.3.6). Genes: arcA (DVH02_13410, A0A370BBV6)
  L-arginine + H2O = L-citrulline + NH4(+) [RHEA:19597]
